(R)-mevalonate biosynthesis in Frieseomelitta varia

Class: Metabolic intermediate biosynthesis. Proteins placed by automatic annotation (unreviewed entries).

Sub-pathway: (R)-mevalonate from acetyl-CoA
Step 2 of 3: hydroxymethylglutaryl-CoA synthase (EC 2.3.3.10). Genes: E2986_10128 (A0A833WG94)
  acetoacetyl-CoA + acetyl-CoA + H2O = (3S)-3-hydroxy-3-methylglutaryl-CoA + CoA + H(+) [RHEA:10188]
Step 3 of 3: hydroxymethylglutaryl-CoA reductase (NADPH) (EC 1.1.1.34). Genes: E2986_09433 (A0A833RPE6)
  (R)-mevalonate + 2 NADP(+) + CoA = (3S)-3-hydroxy-3-methylglutaryl-CoA + 2 NADPH + 2 H(+) [RHEA:15989]
